MapMan bin: Protein homeostasis > ubiquitin-proteasome system > ubiquitin-fold protein conjugation > ubiquitin conjugation (ubiquitylation) > ubiquitin-ligase E3 activities > RBR-type E3 ligase activities > E3 ubiquitin ligase (ARA54)
Species: Daucus carota
Database: MapMan bin assignment (PLAZA 5.0)
Identifier: 19.2.2.1.4.4.2
Parent bin: Protein homeostasis > ubiquitin-proteasome system > ubiquitin-fold protein conjugation > ubiquitin conjugation (ubiquitylation) > ubiquitin-ligase E3 activities > RBR-type E3 ligase activities

Genes assigned to this bin (2):
- DCAR_021701
- DCAR_032084
